A KEGG organism pathway
Organism: Pseudomonas fluorescens SBW25 (Prokaryotes > Bacteria > other Gammaproteobacteria > Pseudomonas)
The steps and any description are KEGG's general ones. This genome's genes are matched to them by orthology.

Reaction sequence 1
1) Pimeloyl-[acyl-carrier protein] => 8-Amino-7-oxononanoate. Pimeloyl-[acyl-carrier protein] + L-Alanine <=> 8-Amino-7-oxononanoate + Acyl-carrier protein + CO2 (R10124, EC 2.3.1.47). Catalysed by 8-amino-7-oxononanoate synthase: bioF (PFLU_5614).
2) New starting compound: Pimeloyl-CoA => 8-Amino-7-oxononanoate. Pimeloyl-CoA + L-Alanine <=> 8-Amino-7-oxononanoate + CoA + CO2 (R03210, EC 2.3.1.47). Catalysed by 8-amino-7-oxononanoate synthase: bioF.
3) 8-Amino-7-oxononanoate => 7,8-Diaminononanoate. S-Adenosyl-L-methionine + 8-Amino-7-oxononanoate <=> S-Adenosyl-4-methylthio-2-oxobutanoate + 7,8-Diaminononanoate (R03231, EC 2.6.1.62). Catalysed by adenosylmethionine---8-amino-7-oxononanoate aminotransferase: bioA (PFLU_5727).
4) 7,8-Diaminononanoate => Dethiobiotin. ATP + 7,8-Diaminononanoate + CO2 <=> ADP + Orthophosphate + Dethiobiotin (R03182, EC 6.3.3.3). Catalysed by dethiobiotin synthetase: bioD (PFLU_5611).
5) Dethiobiotin => Biotin. Dethiobiotin + Sulfur donor + 2 S-Adenosyl-L-methionine + 2 e- + 2 H+ <=> Biotin + 2 L-Methionine + 2 5'-Deoxyadenosine (R01078, EC 2.8.1.6). Catalysed by biotin synthase: bioB (PFLU_5615).

Reaction sequence 2 (genes listed for only part of it)
1) Malonyl-[acyl-carrier protein] => Malonyl-[acp] methyl ester. S-Adenosyl-L-methionine + Malonyl-[acyl-carrier protein] <=> S-Adenosyl-L-homocysteine + Malonyl-[acp] methyl ester (R09543, EC 2.1.1.197). Catalysed by malonyl-CoA O-methyltransferase: PFLU_5612.
2) Malonyl-[acp] methyl ester => 3-Ketoglutaryl-[acp] methyl ester. Malonyl-[acp] methyl ester + Malonyl-[acyl-carrier protein] <=> 3-Ketoglutaryl-[acp] methyl ester + CO2 + Acyl-carrier protein (R10115, EC 2.3.1.179, 2.3.1.41). Catalysed by 3-oxoacyl-[acyl-carrier-protein] synthase I: PFLU_0423, fabB (PFLU_1835); 3-oxoacyl-[acyl-carrier-protein] synthase II: fabF (PFLU_0420), PFLU_3108, PFLU_4703.
3) 3-Ketoglutaryl-[acp] methyl ester => 3-Hydroxyglutaryl-[acp] methyl ester. 3-Ketoglutaryl-[acp] methyl ester + NADPH + H+ <=> 3-Hydroxyglutaryl-[acp] methyl ester + NADP+ (R10116, EC 1.1.1.100). Catalysed by 3-oxoacyl-[acyl-carrier protein] reductase: fabG (PFLU_0421), PFLU_0654, PFLU_1075, PFLU_1076, PFLU_1988, PFLU_1989, PFLU_2093, PFLU_3067, PFLU_3194, PFLU_3283, PFLU_3528, PFLU_4646, PFLU_4705.
4) 3-Hydroxyglutaryl-[acp] methyl ester => Enoylglutaryl-[acp] methyl ester. 3-Hydroxyglutaryl-[acp] methyl ester <=> Enoylglutaryl-[acp] methyl ester + H2O (R10117, EC 4.2.1.59). Catalysed by 3-hydroxyacyl-[acyl-carrier-protein] dehydratase: fabZ (PFLU_1281).
5) Enoylglutaryl-[acp] methyl ester => Glutaryl-[acp] methyl ester. Reaction R10118. No gene is listed for this step.
6) Glutaryl-[acp] methyl ester => 3-Ketopimeloyl-[acp] methyl ester. Glutaryl-[acp] methyl ester + Malonyl-[acyl-carrier protein] <=> 3-Ketopimeloyl-[acp] methyl ester + CO2 + Acyl-carrier protein (R10119, EC 2.3.1.179, 2.3.1.41). Catalysed by 3-oxoacyl-[acyl-carrier-protein] synthase I: PFLU_0423, fabB; 3-oxoacyl-[acyl-carrier-protein] synthase II: fabF, PFLU_3108, PFLU_4703.
7) 3-Ketopimeloyl-[acp] methyl ester => 3-Hydroxypimeloyl-[acp] methyl ester. 3-Ketopimeloyl-[acp] methyl ester + NADPH + H+ <=> 3-Hydroxypimeloyl-[acp] methyl ester + NADP+ (R10120, EC 1.1.1.100). Catalysed by 3-oxoacyl-[acyl-carrier protein] reductase: fabG, PFLU_0654, PFLU_1075, PFLU_1076, PFLU_1988, PFLU_1989, PFLU_2093, PFLU_3067, PFLU_3194, PFLU_3283, PFLU_3528, PFLU_4646, PFLU_4705.
8) 3-Hydroxypimeloyl-[acp] methyl ester => Enoylpimeloyl-[acp] methyl ester. 3-Hydroxypimeloyl-[acp] methyl ester <=> Enoylpimeloyl-[acp] methyl ester + H2O (R10121, EC 4.2.1.59). Catalysed by 3-hydroxyacyl-[acyl-carrier-protein] dehydratase: fabZ.
9) Enoylpimeloyl-[acp] methyl ester => Pimeloyl-[acyl-carrier protein] methyl ester. Reaction R10122. No gene is listed for this step.
10) Pimeloyl-[acyl-carrier protein] methyl ester => Pimeloyl-[acyl-carrier protein]. Pimeloyl-[acyl-carrier protein] methyl ester + H2O <=> Pimeloyl-[acyl-carrier protein] + Methanol (R09725, EC 3.1.1.85). Catalysed by pimeloyl-[acyl-carrier protein] methyl ester esterase: PFLU_5613.

Further reactions
- 8-Amino-7-(carboxyamino)nonanoate => Dethiobiotin. 8-Amino-7-(carboxyamino)nonanoate + ATP <=> Dethiobiotin + ADP + Orthophosphate (R12934, EC 6.3.3.3). Catalysed by dethiobiotin synthetase: bioD.
- Biotin => Biotinyl-5'-AMP. ATP + Biotin <=> Diphosphate + Biotinyl-5'-AMP (R01074, EC 6.3.4.15). Catalysed by BirA family transcriptional regulator, biotin operon repressor / biotin---[acetyl-CoA-carboxylase] ligase: birA (PFLU_5543).
- Biotinyl-5'-AMP => Holo-[carboxylase]. Biotinyl-5'-AMP + Apo-[carboxylase] <=> AMP + Holo-[carboxylase] (R05145, EC 6.3.4.15). Catalysed by BirA family transcriptional regulator, biotin operon repressor / biotin---[acetyl-CoA-carboxylase] ligase: birA.

The pathway described above: Biotin metabolism - Pseudomonas fluorescens SBW25
KEGG pathway pfs00780
Class: Metabolism > Metabolism of cofactors and vitamins

Modules complete in this genome
- Biotin biosynthesis, pimeloyl-ACP/CoA => biotin (M00123)
